Amino acids and related molecules in Thalassobius mediterraneus CECT 5383
Subsystem of EMBL GEMs Thalassobius mediterraneus CECT 5383, a genome-scale metabolic model of Thalassobius mediterraneus CECT 5383. It holds 8 reactions and 6 genes.
The model file names no subsystems; reactions are grouped by the subsystem or pathway that their identifiers have in BiGG, VMH, KEGG or MetaCyc, so a group may be only a fragment of its pathway.

1. Arginase (ARGN_1), EC 3.5.3.1
   L-Arginine + H2O → Urea + L Ornithine  (cytosol)
   Genes: WP_058318590.1

2. Ornithine carbamoyltransferase (OCBT_1), EC 2.1.3.3
   Carbamoyl phosphate + L Ornithine ⇌ L-Citrulline + H+ + Phosphate  (cytosol)
   Genes: WP_058317139.1

3. Histidinol phosphate transaminase (HSTPTr), EC 2.6.1.9
   L-Glutamate + 3-(Imidazol-4-yl)-2-oxopropyl phosphate → 2-Oxoglutarate + H+ + L-Histidinol phosphate  (cytosol)
   Genes: WP_058318596.1

4. Phosphoribosyl AMP cyclohydrolase (PRAMPC_1), EC 3.5.4.19
   H+ + H2O + 1-(5-Phosphoribosyl)-AMP → 1-(5-Phosphoribosyl)-5-[(5-phosphoribosylamino)methylideneamino]imidazole-4-carboxamide  (cytosol)
   Genes: WP_058317282.1

5. L methionine R oxide reductase  trdrd (METSR_R1)
   Reduced thioredoxin + L methionine R oxide → H2O + L-Methionine + Oxidized thioredoxin  (cytosol)
   Genes: WP_058319151.1

6. L methionine R oxide  H2O2 (METSR_R2)
   Hydrogen peroxide + L-Methionine → H2O + L methionine R oxide  (cytosol)
   Genes: WP_058319151.1

7. L methionine S oxide reductase  H2O2 (METSR_S2)
   Hydrogen peroxide + L-Methionine → H2O + L Methionine S oxide  (cytosol)
   Genes: WP_058319562.1

8. L methionine S oxide reductase  trdrd (METSR_S1), EC 1.8.4.13, 1.8.4.14
   Reduced thioredoxin + L Methionine S oxide → H2O + L-Methionine + Oxidized thioredoxin  (cytosol)
   Genes: WP_058319562.1